Mismatch repair - Salvia hispanica (chia)
KEGG pathway shis03430
Organism: Salvia hispanica (chia) (Eukaryotes > Plants > Eudicots > Mint family)
Projected from a reference pathway through KEGG orthologs, so not all of it need apply to this organism.
Class: Genetic Information Processing > Replication and repair

DNA mismatch repair (MMR) is a highly conserved biological pathway that plays a key role in maintaining genomic stability. MMR corrects DNA mismatches generated during DNA replication, thereby preventing mutations from becoming permanent in dividing cells. MMR also suppresses homologous recombination and was recently shown to play a role in DNA damage signaling. Defects in MMR are associated with genome-wide instability, predisposition to certain types of cancer including HNPCC, resistance to certain chemotherapeutic agents, and abnormalities in meiosis and sterility in mammalian systems. The Escherichia coli MMR pathway has been extensively studied and is well characterized. In E. coli, the mismatch-activated MutS-MutL-ATP complex licenses MutH to incise the nearest unmethylated GATC sequence. UvrD and an exonuclease generate a gap. This gap is filled by pol III and DNA ligase. The GATC sites are then methylated by Dam. Several human MMR proteins have been identified based on their homology to E. coli MMR proteins. These include human homologs of MutS and MutL. Although E. coli MutS and MutL proteins are homodimers, human MutS and MutL homologs are heterodimers. The role of hemimethylated dGATC sites as a signal for strand discrimination is not conserved from E. coli to human. Human MMR is presumed to be nick-directed in vivo, and is thought to discriminate daughter and template strands using a strand-specific nick.

Genes
  125186046: proliferating cell nuclear antigen-like [K04802]
  125186875: proliferating cell nuclear antigen [K04802]
  RPA1A (125187243): replication protein A 70 kDa DNA-binding subunit A [K07466]
  125187813: exonuclease 1 [K10746; EC 3.1.-.-]
  MSH3 (125188889): DNA mismatch repair protein MSH3 isoform X1 [K08736]
  RFC1 (125189178): replication factor C subunit 1 [K10754]
  125190539: replication protein A 32 kDa subunit A-like [K10739]
  125192391: replication protein A 32 kDa subunit A-like isoform X1 [K10739]
  125194010: DNA ligase 1-like [K10747; EC 6.5.1.1, 6.5.1.6, 6.5.1.7]
  POLD4 (125194271): DNA polymerase delta subunit 4 [K03505]
  MSH7 (125195645): DNA mismatch repair protein MSH7 isoform X1 [K08737]
  125195692: replication factor C subunit 3-like [K10756]
  EMB2775 (125196079): replication factor C subunit 3 [K10756]
  125201604: uncharacterized protein LOC125201604 [K03504]
  125202412: exonuclease 1 isoform X1 [K10746; EC 3.1.-.-]
  125203956: replication factor C subunit 3 [K10756]
  125203990: DNA polymerase delta catalytic subunit [K02327; EC 2.7.7.7]
  MLH1 (125204108): DNA mismatch repair protein MLH1-like isoform X1 [K08734]
  125205499: replication factor C subunit 2 [K10755]
  125205651: proliferating cell nuclear antigen-like [K04802]
  125206297: LOW QUALITY PROTEIN: DNA polymerase delta small subunit [K02328]
  125207065: uncharacterized protein LOC125207065 [K03504]
  125207449: replication protein A 14 kDa subunit B-like [K10740]
  125209181: proliferating cell nuclear antigen-like [K04802]
  125213302: replication protein A 70 kDa DNA-binding subunit B-like [K07466]
  MSH6 (125213444): DNA mismatch repair protein MSH6 [K08737]
  125214098: single-stranded DNA-binding protein, mitochondrial-like [K03111]
  125214706: replication protein A 70 kDa DNA-binding subunit B-like [K07466]
  125214817: DNA ligase 1 [K10747; EC 6.5.1.1, 6.5.1.6, 6.5.1.7]
  125215202: replication protein A 70 kDa DNA-binding subunit E isoform X1 [K07466]
  MLH3 (125215864): DNA mismatch repair protein MLH3 isoform X1 [K08739]
  MSH2 (125216977): DNA mismatch repair protein MSH2 isoform X1 [K08735]
  125217761: DNA ligase 1-like [K10747; EC 6.5.1.1, 6.5.1.6, 6.5.1.7]
  PMS1 (125221516): DNA mismatch repair protein PMS1 [K10858]
  RFC2 (125221780): replication factor C subunit 2 [K10755]
  125223965: replication protein A 14 kDa subunit B [K10740]
  125223975: replication factor C subunit 2-like [K10755]
